Pyridoxal phosphate biosynthesis in Methanofollis aquaemaris N2F9704

Genome GCF_017357525.1 (Euryarchaeota); 2 of 8 orthologous groups present.

- SNZ1, Pyridoxal 5'-phosphate synthase subunit PdxS (COG0214; EC 4.3.3.6): RJ40_RS08070 (WP_265580345.1, 298 aa)
  aldehydo-D-ribose 5-phosphate + D-glyceraldehyde 3-phosphate + L-glutamine = pyridoxal 5'-phosphate + L-glutamate + phosphate + 3 H2O + H(+)
- SNZ2, Pyridoxal 5'-phosphate synthase subunit PdxT (glutamine amidotransferase) (COG0311; EC 4.3.3.6): RJ40_RS08075 (WP_265580346.1, 189 aa)
  aldehydo-D-ribose 5-phosphate + D-glyceraldehyde 3-phosphate + L-glutamine = pyridoxal 5'-phosphate + L-glutamate + phosphate + 3 H2O + H(+)
Not found in this genome: PdxB (COG1052), dxs (COG1154), pdxA (COG1995), pdxJ (COG0854), pdxK (COG2240), pdxH (COG0259)
